Organism: Companilactobacillus pabuli. Proteins placed by automatic annotation (unreviewed entries).

Sub-pathway: glycine from L-serine
Step 1 of 1: glycine hydroxymethyltransferase (EC 2.1.2.1). Genes: glyA (G6534_03605, A0A7L7KY95)
  (6R)-5,10-methylene-5,6,7,8-tetrahydrofolate + glycine + H2O = (6S)-5,6,7,8-tetrahydrofolate + L-serine [RHEA:15481]

Pathway: glycine biosynthesis (amino-acid biosynthesis) in Companilactobacillus pabuli.
